Cobalamin transport and metabolism - Pipistrellus kuhlii (Kuhl's pipistrelle)
KEGG pathway pkl04980
Organism: Pipistrellus kuhlii (Kuhl's pipistrelle) (Eukaryotes > Animals > Mammals > Chiroptera)
Projected from a reference pathway through KEGG orthologs, so not all of it need apply to this organism.
Class: Organismal Systems > Digestive system

[Interactions and regulation (reference wiring, genes placed by orthology)]
  TCN1 binds Cyanocobalamin/Methylcobalamin/Cobamide coenzyme.
  ZNF76/ZNF143 binds HCFC1.
  ZNF76/ZNF143 is linked to THAP11 (relation type not given).
  HCFC1 induces expression of MMACHC.
  MMAB activates Cob(II)alamin by binding.
  Cobamide coenzyme activates MMUT.
  Cobamide coenzyme binds MMAA.
  MMAA binds MMUT.
  CBLIF binds Cyanocobalamin/Methylcobalamin/Cobamide coenzyme.
  TCN2 binds Cyanocobalamin/Methylcobalamin/Cobamide coenzyme.
  TCN2 binds CD320.
  CD320 binds TCN2.
  TCN2 dissociates from Cyanocobalamin/Methylcobalamin/Cobamide coenzyme.
  Hydroxocobalamin/Cyanocobalamin/Methylcobalamin activates MMACHC by binding.
  Cob(II)alamin binds MMADHC.
  Cob(II)alamin activates MMADHC by binding.
  MMADHC changes state to Cob(II)alamin.
  [Methionine synthase]-cob(II)alamin activates MTRR by binding.

[Genes]
  MTR (118727616): methionine synthase isoform X1 [K00548; EC 2.1.1.13]
  MTRR (118703331): methionine synthase reductase isoform X1 [K00597; EC 1.16.1.8]
  MMAB (118712344): corrinoid adenosyltransferase isoform X1 [K00798; EC 2.5.1.17]
  MMUT (118705286): methylmalonyl-CoA mutase, mitochondrial [K01847; EC 5.4.99.2]
  ABCD4 (118715343): lysosomal cobalamin transporter ABCD4 isoform X1 [K05678; EC 7.6.2.8]
  CD320 (118725920): CD320 antigen [K06734]
  MMAA (118711376): GTPase [K07588; EC 3.6.5.-]
  PRDX1 (118724532): peroxiredoxin-1 [K13279; EC 1.11.1.24]
  CBLIF (118713699): gastric intrinsic factor [K14615]
  LMBRD1 (118705739): LMBR1 domain-containing protein 1 [K14617]
  MMACHC (118724531): cyanocobalamin reductase \/ alkylcobalamin dealkylase [K14618; EC 1.16.1.6, 2.5.1.151]
  TCN2 (118725269): transcobalamin-2 [K14619]
  HCFC1 (118714713): host cell factor 1 isoform X1 [K14966]
  ZNF76 (118705079): zinc finger protein 143/76 [K20828]
  ZNF143 (118713399): zinc finger protein 143/76 [K20828]
  THAP11 (118720970): THAP domain-containing protein 11 [K23211]
  TCN1 (118713698): transcobalamin-1 [K25741]
  MMADHC (118708953): cobalamin trafficking protein CblD [K26006]
